Organism: Oropetium thomaeum
Source: MapMan bin assignment (PLAZA 5.0)

Coat protein II (COPII) coatomer machinery (14):
Ot_Chr10_g16868, Ot_Chr1_g25718, Ot_Chr2_g05665, Ot_Chr2_g05762, Ot_Chr3_g09740, Ot_Chr3_g17893, Ot_Chr3_g22843, Ot_Chr4_g07519, Ot_Chr6_g25624, Ot_Chr7_g10331, Ot_Chr7_g13276, Ot_Chr7_g13277, Ot_Chr7_g24420, Ot_Chr9_g20404

Protein cargo receptor activities (11):
Ot_Chr10_g17027, Ot_Chr10_gn30249, Ot_Chr10_gn30253, Ot_Chr1_g04331, Ot_Chr2_g05708, Ot_Chr2_g17172, Ot_Chr2_g24238, Ot_Chr4_g07529, Ot_Chr4_gn34946, Ot_Chr7_g10454, Ot_Chr9_gn39425

Tethering (8):
Ot_Chr10_g18133, Ot_Chr10_g24994, Ot_Chr1_g02751, Ot_Chr3_gn34212, Ot_Chr4_gn35318, Ot_Chr6_g12102, Ot_Chr6_gn36890, Ot_Chr7_g10386

MapMan bin: Vesicle trafficking > ER export trafficking
Identifier: 22.1
Parent bin: Vesicle trafficking
Child terms with annotated genes: Vesicle trafficking > ER export trafficking > Coat protein II (COPII) coatomer machinery (14); Vesicle trafficking > ER export trafficking > protein cargo receptor activities (11); Vesicle trafficking > ER export trafficking > vesicle tethering (8)
